9838 (GEMsforTrophicLevels): Bile acid biosynthesis (part 2 of 2)
Organism: Camelus dromedarius
234 reactions and 75 genes.

111. Delta4-3-Oxosteroid 5Beta-Reductase, EC 1.3.1.3
   4-cholesten-7alpha,27-diol-3-one + H+ + NADPH => 5beta-cholestan-7alpha,27-diol-3-one + NADP+  (cytosol)
   Genes: AKR1D1
   Evidence: PMID 7508385

112. RE2632, EC 2.1.1.13
   cholest-5-ene-3beta,7alpha,27-triol + H+ + 2 NADPH + 2 O2 => 3 H2O + 2 NADP+ + 3beta,7alpha-dihydroxy-5-cholestenoate  (cytosol)
   Evidence: PMID 9660774

113. RE1829
   NADP+ + 3beta,7alpha-dihydroxy-5-cholestenoate <=> H+ + NADPH + 7alpha-hydroxy-3-oxo-4-cholestenoic acid  (cytosol)
   Evidence: PMID 9660774

114. HMR_1776, EC 1.14.99.38
   cholesterol + H+ + NADPH + O2 => 25-hydroxycholesterol + H2O + NADP+  (endoplasmic reticulum)
   Genes: CH25H
   Evidence: PMID 9852097

115. HMR_1777, EC 1.14.13.100
   25-hydroxycholesterol + H+ + NADPH + O2 => cholest-5-ene-3beta,7alpha,25-triol + H2O + NADP+  (endoplasmic reticulum)
   Genes: ENSCDRG00005020713
   Evidence: PMID 10588945

116. HMR_1778
   7alpha,25-dihydroxy-4-cholesten-3-one + H+ + NADH <=> cholest-5-ene-3beta,7alpha,25-triol + NAD+  (endoplasmic reticulum)
   Genes: HSD3B7

117. Cholesterol 25-Hydroxylase, EC 1.14.99.38
   cholesterol + H+ + NADPH + O2 => 20-hydroxycholesterol + H2O + NADP+  (endoplasmic reticulum)
   Genes: CH25H
   Evidence: PMID 9852097

118. HMR_1784, EC 1.14.99.38
   cholesterol + H+ + NADPH + O2 => 26-hydroxycholesterol + H2O + NADP+  (mitochondria)
   Genes: CH25H
   Evidence: PMID 9852097

119. HMR_1790, EC 1.14.13.15
   26-hydroxycholesterol + NADP+ <=> 3beta-hydroxy-5-cholestenal + H+ + NADPH  (mitochondria)
   Genes: LOC105096090
   Evidence: PMID 9660774

120. HMR_1792, EC 1.14.13.15
   3beta-hydroxy-5-cholestenal + H2O + NADP+ <=> 3beta-hydroxy-5-cholestene-27-oate + 2 H+ + NADPH  (mitochondria)
   Genes: LOC105096090
   Evidence: PMID 9660774

121. HMR_1794, EC 1.14.13.15
   3beta-hydroxy-5-cholestene-27-oate + H+ + NADPH + O2 => 3beta,7alpha-dihydroxy-5-cholestenoate + H2O + NADP+  (mitochondria)
   Genes: LOC105096090
   Evidence: PMID 9660774

122. HMR_1796, EC 1.14.13.15
   3beta,7alpha-dihydroxy-5-cholestenoate + NADP+ => 7alpha-hydroxy-3-oxo-4-cholestenoic acid + H+ + NADPH  (mitochondria)
   Genes: LOC105096090
   Evidence: PMID 9660774

123. HMR_1798, EC 1.14.13.-
   26-hydroxycholesterol + H+ + NADPH + O2 => cholest-5-ene-3beta,7alpha,27-triol + H2O + NADP+  (mitochondria)
   Genes: LOC105096090 or LOC105096474
   Evidence: PMID 11181760, 11067870, 11454857

124. HMR_1800, EC 1.14.13.15
   cholest-5-ene-3beta,7alpha,27-triol + H+ + 2 NADPH + 2 O2 => 3beta,7alpha-dihydroxy-5-cholestenoate + 3 H2O + 2 NADP+  (mitochondria)
   Genes: LOC105096090
   Evidence: PMID 9660774

125. RE2814, EC 3.5.1.14
   26-hydroxycholesterol + NAD+ <=> H+ + NADH + 7alpha-hydroxycholest-4-en-3-one  (mitochondria)

126. 3Alpha-Hydroxysteroid 3-Dehydrogenase (Si-Specific), EC 1.1.1.50
   5beta-cholestane-3alpha,7alpha-diol + 2 NADP+ <=> 2 H+ + 2 NADPH + 7alpha-hydroxycholest-4-en-3-one  (mitochondria)
   Evidence: PMID 11454857

127. Cholesterol 25-Hydroxylase, EC 1.14.99.38
   cholesterol + H+ + NADPH + O2 => 26-hydroxycholesterol + H2O + NADP+  (endoplasmic reticulum)
   Genes: CH25H
   Evidence: PMID 9852097

128. HMR_1787
   26-hydroxycholesterol + NAD+ => 7alpha-hydroxycholest-4-en-3-one + H+ + NADH  (endoplasmic reticulum)

129. Oxysterol 7Alpha-Hydroxylase, EC 1.14.13.17
   26-hydroxycholesterol + H+ + NADPH + O2 => H2O + NADP+ + cholest-5-ene-3beta,7alpha,27-triol  (endoplasmic reticulum)
   Genes: ENSCDRG00005020713

130. Cholesterol 25-Hydroxylase, EC 1.14.99.38
   cholesterol + H+ + NADPH + O2 => 26-hydroxycholesterol + H2O + NADP+  (cytosol)
   Genes: CH25H
   Evidence: PMID 9852097

131. HMR_1797, EC 1.14.13.-
   26-hydroxycholesterol + H+ + NADPH + O2 => cholest-5-ene-3beta,7alpha,27-triol + H2O + NADP+  (cytosol)
   Genes: LOC105096090 or LOC105096474
   Evidence: PMID 11181760, 11067870, 11454857

132. RE1827, EC 5.3.3.1
   26-hydroxycholesterol + NADP+ <=> H+ + NADPH + 3beta-hydroxy-5-cholestenal  (cytosol)
   Evidence: PMID 9660774

133. RE1830, EC 1.14.13.67
   H2O + NADP+ + 3beta-hydroxy-5-cholestenal <=> 2 H+ + NADPH + 3beta-hydroxy-5-cholestene-27-oate  (cytosol)
   Evidence: PMID 9660774

134. RE1828
   H+ + NADPH + O2 + 3beta-hydroxy-5-cholestene-27-oate => H2O + NADP+ + 3beta,7alpha-dihydroxy-5-cholestenoate  (cytosol)
   Evidence: PMID 9660774

135. HMR_1810, EC 1.14.13.67
   5beta-cholestan-3alpha,7alpha,12alpha-triol + H+ + NADPH + O2 => 5beta-cholestane-3alpha,7alpha,12alpha,25-tetrol + H2O + NADP+  (endoplasmic reticulum)
   Genes: ENSCDRG00005010591
   Evidence: PMID 11454857, 9931427, 10706592

136. HMR_1811, EC 1.14.13.15
   5beta-cholestane-3alpha,7alpha,12alpha,25-tetrol + H+ + NADPH + O2 => 5beta-cholestane-3alpha,7alpha,12alpha,24s,25-pentol + H2O + NADP+  (endoplasmic reticulum)
   Genes: LOC105096090
   Evidence: PMID 11454857

137. HMR_1813, EC 1.1.1.-
   3alpha,7alpha,12alpha,25-tetrahydroxy-5beta-cholestane-24-one + H+ + NADPH <=> 5beta-cholestane-3alpha,7alpha,12alpha,24s,25-pentol + NADP+  (endoplasmic reticulum)
   Genes: SDR42E1 or HSD17B14 or RDH12 or RDH14 or CTBP1 or RDH13 or ADH5 or HSD17B11 or HTATIP2 or RDH10 or HSD11B2 or HSD3B7 or CBR4 or BDH2 or WWOX or ENSCDRG00005016502 or MDH1B or LOC105097050 or SDR42E2 or HSD17B8 or HSD11B1L
   Evidence: PMID 9931427, 10706592

138. HMR_1815, EC 1.14.13.67
   5beta-cholestane-3alpha,7alpha,12alpha,25-tetrol + H+ + NADPH + O2 => 5beta-cholestane-3alpha,7alpha,12alpha,23,25-pentol + H2O + NADP+  (endoplasmic reticulum)
   Genes: ENSCDRG00005010591
   Evidence: PMID 10706592, 11454857, 9931427

139. HMR_1817, EC 1.14.13.67
   5beta-cholestane-3alpha,7alpha,12alpha,25-tetrol + H+ + NADPH + O2 => 5beta-cholestane-3alpha,7alpha,12alpha,24r,25-pentol + H2O + NADP+  (endoplasmic reticulum)
   Genes: ENSCDRG00005010591
   Evidence: PMID 11454857, 9931427, 10706592

140. HMR_1819, EC 1.14.13.67
   5beta-cholestane-3alpha,7alpha,12alpha,25-tetrol + H+ + NADPH + O2 => 5beta-cholestane-3alpha,7alpha,12alpha,25,27-pentol + H2O + NADP+  (endoplasmic reticulum)
   Genes: ENSCDRG00005010591
   Evidence: PMID 11454857, 9931427, 10706592

141. HMR_1831, EC 1.14.13.17
   cholate + H2O + NADP+ => 3alpha,12alpha-dihydroxy-5beta-cholanate + H+ + NADPH + O2  (endoplasmic reticulum)
   Genes: LOC105093285
   Evidence: PMID 12393855, 11344576

142. HMR_1833, EC 6.2.1.7
   3alpha,12alpha-dihydroxy-5beta-cholanate + ATP + CoA <=> AMP + deoxycholoyl-CoA + PPi  (endoplasmic reticulum)
   Genes: SLC27A5 or SLC27A2
   Evidence: PMID 6639941

143. UDP-Glucuronosyltransferase (UGT) ER (deoxycholic acid), EC 2.4.1.17
   3alpha,12alpha-dihydroxy-5beta-cholanate + UDP-glucuronate => UDP + Deoxycholic acid-24glucuronide, CDA-24G  (endoplasmic reticulum)
   Genes: LOC105090959
   Evidence: PMID 23756265, 21995321

144. UDP-Glucuronosyltransferase (UGT) ER (deoxycholic acid), EC 2.4.1.17
   3alpha,12alpha-dihydroxy-5beta-cholanate + UDP-glucuronate => UDP + Deoxycholic acid-3glucuronide, CDA-3G  (endoplasmic reticulum)
   Genes: LOC105090959
   Evidence: PMID 23756265, 21995321

145. Lithocholic acid 1beta-hydroxylase, EC 1.14.13.97
   2 H+ + lithocholate + NADPH + O2 => H2O + hyodeoxycholate + NADP+  (cytosol)
   Genes: ENSCDRG00005010591

146. UDP-Glucuronosyltransferase (UGT) cytosolic (hyodeoxycholic acid), EC 2.4.1.17
   hyodeoxycholate + UDP-glucuronate => H+ + UDP + Hyodeoxycholic acid-24glucuronide, HDCA-24G  (cytosol)
   Genes: LOC105090959
   Evidence: PMID 10529008, 8244999, 21995321, 23756265

147. UDP-Glucuronosyltransferase (UGT) cytosolic (hyodeoxycholic acid), EC 2.4.1.17
   hyodeoxycholate + UDP-glucuronate => H+ + UDP + Hyodeoxycholic acid-6glucuronide, HDCA-6G  (cytosol)
   Genes: LOC105090959
   Evidence: PMID 10529008, 8244999, 23756265

148. HMR_10121, EC 6.2.1.7
   ATP + CoA + hyodeoxycholate => AMP + H+ + PPi + hyodeoxycholoyl-CoA  (cytosol)

149. HMR_10122
   H2O + hyodeoxycholoyl-CoA => CoA + hyodeoxycholate  (cytosol)

150. HMR_10123
   taurine + hyodeoxycholoyl-CoA => CoA + H+ + tauro-hyodeoxycholic acid  (cytosol)

151. HMR_10124
   glycine + hyodeoxycholoyl-CoA => CoA + H+ + glycohyodeoxycholic acid  (cytosol)

152. HMR_1839, EC 1.14.13.95
   H+ + lithocholate + NADPH + O2 => 3alpha,12alpha-dihydroxy-5beta-cholanate + H2O + NADP+  (cytosol)
   Genes: LOC105084606
   Evidence: PMID 11980911

153. HMR_1840, EC 1.14.13.95
   H+ + lithocholate + NADPH + O2 => 3alpha,12alpha-dihydroxy-5beta-cholanate + H2O + NADP+  (endoplasmic reticulum)
   Genes: LOC105084606
   Evidence: PMID 11980911

154. HMR_1846, EC 2.8.2.14
   glycolithocholate + PAPS => H+ + PAP + sulfoglycolithocholate  (cytosol)
   Genes: SULT2A1

155. HMR_3908, EC 1.13.11.20
   cysteine + O2 => 3-sulfinoalanine + 2 H+  (cytosol)
   Genes: CDO1
   Evidence: PMID 7524679

156. HMR_3910, EC 4.1.1.15, 4.1.1.29
   3-sulfinoalanine + 2 H+ => CO2 + hypotaurine  (cytosol)
   Genes: GAD1 or CSAD or GAD2
   Evidence: PMID 1516767, 6128735, 6956856

157. HMR_3911, EC 1.8.1.3
   H+ + NADH + taurine <=> H2O + hypotaurine + NAD+  (cytosol)
   Evidence: PMID 13979247, 16680556, 7295801

158. HMR_8759
   2 hypotaurine + O2 => 2 taurine  (cytosol)

159. HMR_10093
   taurine + alpha-muricholoyl-CoA => CoA + H+ + tauro-alpha-muricholic acid  (cytosol)
   Evidence: PMID 12810727, 6884990

160. HMR_10096
   taurine + beta-muricholoyl-CoA => CoA + H+ + tauro-beta-muricholic acid  (cytosol)
   Evidence: PMID 12810727, 6884990

161. HMR_10099
   taurine + omega-muricholoyl-CoA => CoA + H+ + tauro-omega-muricholic acid  (cytosol)
   Evidence: PMID 12810727, 6884990

162. HMR_10107
   taurine + hyocholoyl-CoA => CoA + H+ + taurohyocholic acid  (cytosol)
   Evidence: PMID 12810727, 6884990

163. HMR_10113
   taurine + dehydrocholoyl-CoA => CoA + H+ + taurodehydrocholic acid  (cytosol)
   Evidence: PMID 12810727, 6884990

164. HMR_10130
   taurine + ursodeoxycholoyl-CoA => CoA + tauroursodeoxycholate  (cytosol)

165. Transport of Bile Acid, Tauroursodeoxycholate, Active Transport
   ATP [cytosol] + H2O [cytosol] + tauroursodeoxycholate [cytosol] => ADP [cytosol] + H+ [cytosol] + Pi [cytosol] + tauroursodeoxycholate [extracellular]
   Genes: ABCC11 or ABCC3 or ABCB11
   Evidence: PMID 19498215

166. Tauroursodeoxycholic acid sulfotransferase, EC 2.8.2.14
   PAPS + tauroursodeoxycholate => H+ + PAP + Tauroursodeoxycholic acid 3-sulfate  (cytosol)
   Genes: SULT2A1
   Evidence: PMID 16949895, 19131563, 25210150

167. HMR_8063
   2 3-sulfinoalanine + 2 H+ + O2 => 2 L-cysteate  (cytosol)

168. HMR_8065, EC 4.1.1.15, 4.1.1.29
   H+ + L-cysteate => CO2 + taurine  (cytosol)
   Genes: GAD1 or CSAD or GAD2

169. HMR_4679, EC 1.13.11.19
   cysteamine + O2 => H+ + hypotaurine  (cytosol)
   Genes: ADO
   Evidence: PMID 17153586, 17581819, 3657558

170. HMR_8064
   2 3-sulfinoalanine + 2 H+ + O2 => 2 L-cysteate  (mitochondria)

171. Cytochrome P450, Family 46, Subfamily A, Polypeptide 1, EC 1.14.13.98
   cholesterol + H+ + NADPH + O2 => H2O + NADP+ + 24-hydroxycholesterol  (endoplasmic reticulum)
   Genes: LOC105095410

172. Oxysterol 7-Alpha-Hydroxylase, EC 1.14.13.15
   H+ + NADPH + O2 + 24-hydroxycholesterol => H2O + NADP+ + cholest-5-ene-3beta,7alpha,24(S)-triol  (endoplasmic reticulum)
   Genes: LOC105101205

173. Steroid Delta-Isomerase, EC 5.3.3.1
   NAD+ + 7alpha-hydroxycholesterol <=> 7alpha-hydroxycholest-4-en-3-one + H+ + NADH  (cytosol)
   Evidence: PMID 10599696, 11067870, 11454857, 1401999

174. HMR_1673, EC 1.3.1.3, 1.3.99.6
   7alpha-hydroxycholest-4-en-3-one + H+ + NADPH => 7alpha-hydroxy-5beta-cholestan-3-one + NADP+  (cytosol)
   Genes: AKR1D1
   Evidence: PMID 7508385

175. Quinine 3-Monooxygenase, EC 1.14.13.67
   5beta-cholestan-3alpha,7alpha,12alpha-triol + H+ + NADPH + O2 => H2O + NADP+ + 5beta-cholestane-3alpha,7alpha,12alpha,25-tetrol  (cytosol)
   Evidence: PMID 10706592, 11454857, 9931427

176. Quinine 3-Monooxygenase, EC 1.14.13.67
   H+ + NADPH + O2 + 5beta-cholestane-3alpha,7alpha,12alpha,25-tetrol => H2O + NADP+ + 5beta-cholestane-3alpha,7alpha,12alpha,23,25-pentol  (cytosol)
   Evidence: PMID 10706592, 11454857, 9931427

177. Quinine 3-Monooxygenase, EC 1.14.13.67
   H+ + NADPH + O2 + 5beta-cholestane-3alpha,7alpha,12alpha,25-tetrol => H2O + NADP+ + 5beta-cholestane-3alpha,7alpha,12alpha,24r,25-pentol  (cytosol)
   Evidence: PMID 10706592, 11454857, 9931427

178. Quinine 3-Monooxygenase, EC 1.14.13.67
   H+ + NADPH + O2 + 5beta-cholestane-3alpha,7alpha,12alpha,25-tetrol => H2O + NADP+ + 5beta-cholestane-3alpha,7alpha,12alpha,25,27-pentol  (cytosol)
   Evidence: PMID 10706592, 11454857, 9931427

179. RE1826, EC 1.1.1.1
   5beta-cholestane-3alpha,7alpha-diol + H+ + NADPH + O2 => H2O + NADP+ + 5beta-cholestane-3alpha,7alpha,27-triol  (cytosol)
   Evidence: PMID 11454857

180. RE1804, EC 1.5.3.11
   NAD+ + 5beta-cholestane-3alpha,7alpha,27-triol <=> 3alpha,7alpha-dihydroxy-5beta-cholestan-26-al + H+ + NADH  (cytosol)
   Evidence: PMID 9660774

181. HMR_1692, EC 1.2.1.3
   3alpha,7alpha-dihydroxy-5beta-cholestan-26-al + H2O + NAD+ <=> 3alpha,7alpha-dihydroxy-5beta-cholestanate + 2 H+ + NADH  (cytosol)
   Genes: ALDH7A1 or ALDH9A1 or ALDH2 or ENSCDRG00005016860
   Evidence: PMID 11182138, 8155713, 9538213

182. HMR_1697, EC 6.2.1.28, 6.2.1.7
   3alpha,7alpha-dihydroxy-5beta-cholestanate + ATP + CoA => 25(R)DHCA-CoA + AMP + PPi  (cytosol)
   Genes: SLC27A5 or SLC27A2
   Evidence: PMID 10479480, 10749848, 11980911

183. Propionyl Coenzyme A C2-Trimethyltridecanoyltransferase, EC 2.3.1.154
   25(R)DHCA-CoA + CoA + O2 => chenodeoxycholoyl-CoA + H2O + propanoyl-CoA  (cytosol)
   Evidence: PMID 10706581

184. HMR_1718, EC 3.1.2.2
   chenodeoxycholoyl-CoA + H2O => chenodiol + CoA + H+  (cytosol)
   Genes: ACOT7 or ENSCDRG00005007214
   Evidence: PMID 11673457, 11454857, 10944470, 10817395

185. HMR_1726, EC 6.2.1.7
   AMP + chenodeoxycholoyl-CoA + PPi <=> ATP + chenodiol + CoA  (cytosol)
   Genes: SLC27A5 or SLC27A2
   Evidence: PMID 10749848, 10884298, 15026425, 438652, 6173037

186. HMR_1729, EC 2.8.2.14
   chenodiol + PAPS => H+ + PAP + sulfochenodeoxycholate  (cytosol)
   Genes: SULT2A1

187. HMR_1730, EC 3.1.6.2
   H2O + sulfochenodeoxycholate => chenodiol + H+ + sulfate  (cytosol)
   Genes: ENSCDRG00005019178
   Evidence: PMID 1606923, 10049998

188. RE1807, EC 5.3.3.8
   3alpha,7alpha-dihydroxy-5beta-cholestan-26-al + H2O + NADP+ <=> 3alpha,7alpha-dihydroxy-5beta-cholestanate + 2 H+ + NADPH  (cytosol)
   Evidence: PMID 9660774

189. RE2633, EC 1.11.1.7
   NADP+ + 5beta-cholestane-3alpha,7alpha,12alpha,24s,25-pentol <=> H+ + NADPH + 3alpha,7alpha,12alpha,25-tetrahydroxy-5beta-cholestane-24-one  (cytosol)
   Evidence: PMID 10706592, 9931427

190. Aldehyde Dehydrogenase (NAD+), EC 1.2.1.3
   3alpha,7alpha,12alpha-trihydroxy-5beta-cholestanate + 2 H+ + NADH <=> H2O + NAD+ + 3alpha,7alpha,12alpha-trihydroxy-5beta-cholestan-27-al  (endoplasmic reticulum)
   Genes: ALDH3A1 or ENSCDRG00005016860
   Evidence: PMID 1591235

191. Formation of 7-Ketolithocholate
   H+ + NADPH + O2 + Chenodeoxycholate => 2 H2O + NADP+ + 7-Ketolithocholate  (cytosol)
   Evidence: PMID 11344576, 6631218

192. Formation of Ursodeoxycholate
   H+ + NADPH + 7-Ketolithocholate => NADP+ + ursodeoxycholate  (cytosol)
   Evidence: PMID 11344576, 6631218

193. Formation of Ursodeoxycholyl Coa
   ATP + CoA + ursodeoxycholate => AMP + PPi + Ursodeoxycholyl Coenzyme A  (cytosol)
   Evidence: PMID 11344576, 6631218

194. Ursodeoxycholic acid sulfotransferase, EC 2.8.2.14
   PAPS + ursodeoxycholate => H+ + PAP + Ursodeoxycholic acid 3-sulfate  (cytosol)
   Genes: SULT2A1
   Evidence: PMID 16949895, 19131563, 25210150

195. HMR_10128
   ATP + CoA + ursodeoxycholate => AMP + PPi + ursodeoxycholoyl-CoA  (cytosol)

196. HMR_10129
   H2O + ursodeoxycholoyl-CoA => CoA + H+ + ursodeoxycholate  (cytosol)

197. HMR_10131
   glycine + ursodeoxycholoyl-CoA => CoA + glycoursodeoxycholate  (cytosol)

198. Transport of Bile Acid, Glycoursodeoxycholate, Active Transport
   ATP [cytosol] + glycoursodeoxycholate [cytosol] + H2O [cytosol] => ADP [cytosol] + glycoursodeoxycholate [extracellular] + H+ [cytosol] + Pi [cytosol]
   Genes: ABCC11 or ABCC3 or ABCB11
   Evidence: PMID 19498215

199. Glycoursodeoxycholic acid sulfotransferase, EC 2.8.2.14
   glycoursodeoxycholate + PAPS => H+ + PAP + Glycoursodeoxycholic acid 3-sulfate  (cytosol)
   Genes: SULT2A1
   Evidence: PMID 16949895, 19131563, 25210150

200. 3-dehydro-chenodehydroxycholic acid formation, EC 1.14.13.97
   H+ + NADPH + O2 + Chenodeoxycholate => 2 H2O + NADP+ + 3-Dehydrochenodeoxychollyc acid; 7oxo-3alpha-hydroxy-5beta-cholan-24-oic acid  (cytosol)
   Genes: ENSCDRG00005010591
   Evidence: PMID 15708356, 17263554

201. 3-dehydro-lithocholic acid formation, EC 1.14.13.97
   H+ + lithocholate + NADPH + O2 => 2 H2O + NADP+ + 3-dehydro-Lithocholate  (cytosol)
   Genes: ENSCDRG00005010591
   Evidence: PMID 15708356, 17263554

202. UDP-Glucuronosyltransferase (UGT) (cholic acid), EC 2.4.1.17
   cholate + UDP-glucuronate => UDP + Cholic acid-24glucuronide, CA-24G  (endoplasmic reticulum)
   Genes: LOC105090959
   Evidence: PMID 10529008, 8244999, 21995321, 23756265

203. UDP-Glucuronosyltransferase (UGT) cytosolic (chenodeoxycholic acid), EC 2.4.1.17
   UDP-glucuronate + Chenodeoxycholate => UDP + Chenodeoxycholic acid-24glucuronide, CDCA-24G  (cytosol)
   Genes: LOC105090959
   Evidence: PMID 17058234, 23756265, 25210150

204. UDP-Glucuronosyltransferase (UGT) (chenodeoxycholic acid), EC 2.4.1.17
   UDP-glucuronate + Chenodeoxycholate => UDP + Chenodeoxycholic acid-24glucuronide, CDCA-24G  (endoplasmic reticulum)
   Genes: LOC105090959
   Evidence: PMID 17058234, 23756265, 25210150

205. UDP-Glucuronosyltransferase (UGT) cytosolic (chenodeoxycholic acid), EC 2.4.1.17
   UDP-glucuronate + Chenodeoxycholate => UDP + Chenodeoxycholic acid-3glucuronide, CDCA-3G  (cytosol)
   Genes: LOC105090959
   Evidence: PMID 17058234, 23756265, 25210150, 16749861, 10529008

206. UDP-Glucuronosyltransferase (UGT) ER (chenodeoxycholic acid), EC 2.4.1.17
   UDP-glucuronate + Chenodeoxycholate => UDP + Chenodeoxycholic acid-3glucuronide, CDCA-3G  (endoplasmic reticulum)
   Genes: LOC105090959
   Evidence: PMID 17058234, 23756265, 25210150, 16749861, 10529008

207. Chenodeoxycholic acid 6alpha-hydroxylase, EC 1.14.13.97
   H+ + NADPH + O2 + Chenodeoxycholate => H2O + NADP+ + Hyocholic acid; gamma-Muricholate  (cytosol)
   Genes: ENSCDRG00005010591
   Evidence: PMID 10216279, 17263554

208. UDP-Glucuronosyltransferase (UGT) cytosolic (hyocholic acid), EC 2.4.1.17
   UDP-glucuronate + Hyocholic acid; gamma-Muricholate => UDP + Hyocholic acid-24glucuronide, HCA-24G  (cytosol)
   Genes: LOC105090959
   Evidence: PMID 10529008, 8244999, 21995321, 23756265

209. Glycocholic acid sulfotransferase, EC 2.8.2.14
   glycocholate + PAPS => H+ + PAP + Glycocholic acid 3-sulfate  (cytosol)
   Genes: SULT2A1
   Evidence: PMID 16949895, 19131563, 25210150

210. Glycochenodeoxycholic acid sulfotransferase, EC 2.8.2.14
   glycochenodeoxycholate + PAPS => H+ + PAP + Glycochenodeoxycholic acid 3-sulfate  (cytosol)
   Genes: SULT2A1
   Evidence: PMID 16949895, 19131563, 25210150

211. UDP-Glucuronosyltransferase (UGT) (hyocholic acid), EC 2.4.1.17
   UDP-glucuronate + Hyocholic acid; gamma-Muricholate => UDP + Hyocholic acid-24glucuronide, HCA-24G  (endoplasmic reticulum)
   Genes: LOC105090959
   Evidence: PMID 10529008, 8244999, 21995321, 23756265

212. UDP-Glucuronosyltransferase (UGT) (hyodeoxycholic acid), EC 2.4.1.17
   UDP-glucuronate + hyodeoxycholate => H+ + UDP + Hyodeoxycholic acid-24glucuronide, HDCA-24G  (endoplasmic reticulum)
   Genes: LOC105090959
   Evidence: PMID 10529008, 8244999, 21995321, 23756265

213. UDP-Glucuronosyltransferase (UGT) ER (hyodeoxycholic acid), EC 2.4.1.17
   UDP-glucuronate + hyodeoxycholate => H+ + UDP + Hyodeoxycholic acid-6glucuronide, HDCA-6G  (endoplasmic reticulum)
   Genes: LOC105090959
   Evidence: PMID 10529008, 8244999, 23756265

214. UDP-Glucuronosyltransferase (UGT) cytosolic (lithocholic acid), EC 2.4.1.17
   lithocholate + UDP-glucuronate => UDP + Lithocholic acid-24glucuronide, CDCA-24G  (cytosol)
   Genes: LOC105090959
   Evidence: PMID 17058234, 23756265, 25210150

215. UDP-Glucuronosyltransferase (UGT) ER (lithocholic acid), EC 2.4.1.17
   lithocholate + UDP-glucuronate => UDP + Lithocholic acid-24glucuronide, CDCA-24G  (endoplasmic reticulum)
   Genes: LOC105090959
   Evidence: PMID 17058234, 23756265, 25210150

216. UDP-Glucuronosyltransferase (UGT) cytosolic (lithocholic acid), EC 2.4.1.17
   lithocholate + UDP-glucuronate => UDP + Lithocholic acid-3glucuronide, CDCA-3G  (cytosol)
   Genes: LOC105090959
   Evidence: PMID 17058234, 23756265, 25210150, 16749861, 10529008, 21995321

217. UDP-Glucuronosyltransferase (UGT) ER (lithocholic acid), EC 2.4.1.17
   lithocholate + UDP-glucuronate => UDP + Lithocholic acid-3glucuronide, CDCA-3G  (endoplasmic reticulum)
   Genes: LOC105090959
   Evidence: PMID 17058234, 23756265, 25210150, 16749861, 10529008, 21995321

218. Lithocholic acid sulfotransferase, EC 2.8.2.14
   lithocholate + PAPS => H+ + PAP + Lithocholic acid 3-sulfate  (cytosol)
   Genes: SULT2A1
   Evidence: PMID 16949895, 19131563, 25210150

219. Taurocholic acid sulfotransferase, EC 2.8.2.14
   PAPS + taurocholate => H+ + PAP + Taurocholic acid 3-sulfate  (cytosol)
   Genes: SULT2A1
   Evidence: PMID 16949895, 19131563, 25210150

220. Taurochenodeoxycholic acid 6alpha-hydroxylase, EC 1.14.13.97
   NADPH + O2 + taurochenodeoxycholate => H2O + NADP+ + Taurohyocholic acid; N-(3alpha,6alpha,7alpha-Trihydroxy-5beta-cholan-24-oyl)taurine  (cytosol)
   Genes: ENSCDRG00005010591
   Evidence: PMID 10216279, 17263554

221. Taurochenodeoxycholic acid sulfotransferase, EC 2.8.2.14
   PAPS + taurochenodeoxycholate => H+ + PAP + Taurochenodeoxycholic acid 3-sulfate  (cytosol)
   Genes: SULT2A1
   Evidence: PMID 16949895, 19131563, 25210150

222. Taurodeoxycholic acid sulfotransferase, EC 2.8.2.14
   PAPS + taurodeoxycholate => H+ + PAP + Taurodeoxycholic acid 3-sulfate  (cytosol)
   Genes: SULT2A1
   Evidence: PMID 16949895, 19131563, 25210150

223. HMR_10080
   ATP + CoA + alpha-muricholic acid => AMP + PPi + alpha-muricholoyl-CoA  (cytosol)
   Evidence: PMID 17404808, 19498215

224. HMR_10092
   H2O + alpha-muricholoyl-CoA => CoA + H+ + alpha-muricholic acid  (cytosol)
   Evidence: PMID 12810727, 6884990

225. HMR_10094, EC 6.2.1.7
   ATP + CoA + beta-muricholic acid => AMP + PPi + beta-muricholoyl-CoA  (cytosol)
   Evidence: PMID 12810727, 6884990

226. HMR_10095
   H2O + beta-muricholoyl-CoA => CoA + H+ + beta-muricholic acid  (cytosol)
   Evidence: PMID 12810727, 6884990

227. HMR_10097, EC 6.2.1.7
   ATP + CoA + omega-muricholic acid => AMP + PPi + omega-muricholoyl-CoA  (cytosol)
   Evidence: PMID 12810727, 6884990

228. HMR_10098
   H2O + omega-muricholoyl-CoA => CoA + H+ + omega-muricholic acid  (cytosol)
   Evidence: PMID 12810727, 6884990

229. HMR_10105, EC 6.2.1.7
   ATP + CoA + hyocholic acid => AMP + PPi + hyocholoyl-CoA  (cytosol)
   Evidence: PMID 12810727, 6884990

230. HMR_10106
   H2O + hyocholoyl-CoA => CoA + H+ + hyocholic acid  (cytosol)
   Evidence: PMID 12810727, 6884990

231. HMR_10108
   glycine + hyocholoyl-CoA => CoA + H+ + glycohyocholic acid  (cytosol)
   Evidence: PMID 12810727, 6884990

232. HMR_10111, EC 6.2.1.7
   ATP + CoA + dehydrocholic acid => AMP + PPi + dehydrocholoyl-CoA  (cytosol)
   Evidence: PMID 12810727, 6884990

233. HMR_10112
   H2O + dehydrocholoyl-CoA => CoA + H+ + dehydrocholic acid  (cytosol)
   Evidence: PMID 12810727, 6884990

234. HMR_10114
   glycine + dehydrocholoyl-CoA => CoA + H+ + glycodehydrocholic acid  (cytosol)
   Evidence: PMID 12810727, 6884990